Oxidative phosphorylation in Microbacterium foliorum

Class: Energy metabolism. Proteins placed by automatic annotation (unreviewed entries).

Member: cytochrome-c oxidase (EC 7.1.1.9). Genes: ctaD (RN50_01348, A0A0F0KQD2)
  4 Fe(II)-[cytochrome c] + O2 + 8 H(+)(in) = 4 Fe(III)-[cytochrome c] + 2 H2O + 4 H(+)(out) [RHEA:11436]
